# Chromatin organisation > chromatin structure > DNA bending

Organism: Davidia involucrata
Source: MapMan bin assignment (PLAZA 5.0)

Chromatin organisation > chromatin structure > DNA bending > architectural protein (HMG-B) (19):
Dinv03680, Dinv19644, Dinv38233, Dinv40915, Dinv27237, Dinv38854, Dinv39562, Dinv12686, Dinv31906, Dinv17983, Dinv32274, Dinv17654, Dinv30718, Dinv08164, Dinv02932, Dinv23097, Dinv40188, Dinv31958, Dinv19195

Identifier: 12.1.3
Parent bin: Chromatin organisation > chromatin structure
Child terms with annotated genes: Chromatin organisation > chromatin structure > DNA bending > architectural protein (HMG-B) (19)
